Organism: Alcanivorax sediminis. Proteins placed by automatic annotation (unreviewed entries).

Sub-pathway: L-seryl-tRNA(Sec) from L-serine and tRNA(Sec)
Step 1 of 1: serine--tRNA ligase (EC 6.1.1.11). Genes: serS (GFN93_11655, A0A6N7LTU9)
  tRNA(Ser) + L-serine + ATP = L-seryl-tRNA(Ser) + AMP + diphosphate + H(+) [RHEA:12292]
  tRNA(Sec) + L-serine + ATP = L-seryl-tRNA(Sec) + AMP + diphosphate + H(+) [RHEA:42580]

Pathway: selenocysteinyl-tRNA(Sec) biosynthesis (aminoacyl-trna biosynthesis) in Alcanivorax sediminis.
